Clusters of the STRING functional association network
Organism: Cynara cardunculus var. scolymus
Each line gives the genes, then the name.

Ccrd_025338, Ccrd_025981, Ccrd_003994, Ccrd_002550, Ccrd_022341, Ccrd_021967, Ccrd_020207, Ccrd_013534, Ccrd_012180, Ccrd_002139, Ccrd_013958, Ccrd_019551, Ccrd_013788 -> Mixed, incl. E+ motif, and DYW domain
Ccrd_025338, Ccrd_002550, Ccrd_022341, Ccrd_021967, Ccrd_020207, Ccrd_013534, Ccrd_013958, Ccrd_019551 -> Mixed, incl. alpha-1,4-mannosyltransferase activity, and Carbohydrate mediated signaling
Ccrd_024084, Ccrd_026658, Ccrd_007543, Ccrd_007301, Ccrd_001241, Ccrd_009104 -> Mixed, incl. EF hand, and Fatty acyl-coenzyme A reductase, NAD-binding domain
Ccrd_025493, Ccrd_006673, Ccrd_005259, Ccrd_005258, Ccrd_003137, Ccrd_002549, Ccrd_013888, Ccrd_007343, Ccrd_004143, Ccrd_001963, Ccrd_009938 -> Mixed, incl. Glycosyltransferase family 17, and Mitochondrial RNA modification
Ccrd_005259, Ccrd_005258, Ccrd_003137, Ccrd_013888, Ccrd_007343 -> Mitochondrial RNA modification, and Pentatricopeptide repeat-containing protein At4g14850-like, plant
Ccrd_008898, Ccrd_005900, Ccrd_004914, Ccrd_001312, Ccrd_011322, Ccrd_003122, Ccrd_019575, Ccrd_010903, Ccrd_009485, Ccrd_003189 -> E+ motif, and Aldolase/RraA
Ccrd_005900, Ccrd_011322, Ccrd_019575, Ccrd_010903, Ccrd_009485 -> Mixed, incl. Aldolase/RraA, and E+ motif
Ccrd_008898, Ccrd_004914, Ccrd_001312, Ccrd_003122, Ccrd_003189 -> E+ motif
Ccrd_007629, Ccrd_023791, Ccrd_019973, Ccrd_013704, Ccrd_012597, Ccrd_024855, Ccrd_018811, Ccrd_012363, Ccrd_010449, Ccrd_010115, Ccrd_021918 -> Mostly uncharacterized, incl. Protein CHAPERONE-LIKE PROTEIN OF POR1-like , and Branched-chain amino acid transmembrane transporter activity
Ccrd_023791, Ccrd_019973, Ccrd_024855, Ccrd_012363, Ccrd_010449 -> Mixed, incl. Protein CHAPERONE-LIKE PROTEIN OF POR1-like , and ESC/E(Z) complex
Ccrd_025958, Ccrd_011801, Ccrd_003342, Ccrd_013911, Ccrd_026243 -> Mixed, incl. Primary miRNA binding, and Cwf19-like, C-terminal domain-1
Ccrd_024250, Ccrd_024269, Ccrd_024006, Ccrd_008507, Ccrd_007785, Ccrd_007188, Ccrd_004583, Ccrd_003837, Ccrd_001203, Ccrd_000455, Ccrd_000138, Ccrd_000033, Ccrd_022735, Ccrd_021969, Ccrd_021907, Ccrd_021693, Ccrd_021683, Ccrd_021293, Ccrd_019607, Ccrd_018966, Ccrd_016168, Ccrd_015863, Ccrd_013997, Ccrd_013475, Ccrd_012421, Ccrd_011362, Ccrd_011178, Ccrd_011051, Ccrd_010874, Ccrd_010512, Ccrd_010250, Ccrd_025219, Ccrd_024447, Ccrd_007474, Ccrd_003610, Ccrd_003426, Ccrd_020382, Ccrd_017793, Ccrd_009794, Ccrd_009037, Ccrd_001534 -> Mostly uncharacterized, incl. SPOC domain, and CG-1 DNA-binding domain
Ccrd_024269, Ccrd_024006, Ccrd_008507, Ccrd_003837, Ccrd_000033, Ccrd_022735, Ccrd_021907, Ccrd_021693, Ccrd_021683, Ccrd_021293, Ccrd_016168, Ccrd_013997, Ccrd_013475, Ccrd_011178, Ccrd_024447, Ccrd_020382, Ccrd_001534 -> Mixed, incl. CG-1 DNA-binding domain, and Purple acid phosphatase
Ccrd_024006, Ccrd_000033, Ccrd_021907, Ccrd_021693, Ccrd_021683, Ccrd_021293, Ccrd_013997, Ccrd_013475, Ccrd_024447, Ccrd_001534 -> Mixed, incl. CG-1 DNA-binding domain, and Purple acid phosphatase
Ccrd_000033, Ccrd_021907, Ccrd_021293, Ccrd_013475, Ccrd_024447 -> CG-1 DNA-binding domain, and Heterochromatin assembly by small RNA
Ccrd_024269, Ccrd_008507, Ccrd_003837, Ccrd_022735, Ccrd_016168, Ccrd_011178, Ccrd_020382 -> Mixed, incl. Flowering, and Translation elongation factor IF5A-like
Ccrd_024250, Ccrd_007785, Ccrd_004583, Ccrd_000455, Ccrd_000138, Ccrd_019607, Ccrd_018966, Ccrd_015863, Ccrd_011362, Ccrd_011051, Ccrd_010874, Ccrd_010250, Ccrd_025219, Ccrd_007474, Ccrd_003426, Ccrd_009794, Ccrd_009037 -> Mixed, incl. Regulation of seed growth, and Mitochondrial termination factor repeats
Ccrd_000455, Ccrd_000138, Ccrd_018966, Ccrd_015863, Ccrd_011362, Ccrd_010874, Ccrd_010250, Ccrd_025219, Ccrd_007474, Ccrd_003426, Ccrd_009794 -> Mixed, incl. Mitochondrial termination factor repeats, and HflX-type guanine nucleotide-binding (G) domain
Ccrd_000455, Ccrd_018966, Ccrd_011362, Ccrd_003426, Ccrd_009794 -> Mixed, incl. HflX-type guanine nucleotide-binding (G) domain, and Acquisition of seed longevity
Ccrd_024250, Ccrd_007785, Ccrd_019607, Ccrd_011051, Ccrd_009037 -> Regulation of seed growth, and SPOC domain
Ccrd_026863, Ccrd_007303, Ccrd_002465, Ccrd_001205, Ccrd_021750, Ccrd_019881, Ccrd_017604, Ccrd_005843, Ccrd_015460, Ccrd_012536, Ccrd_004088 -> Mixed, incl. EamA domain, and Acid phosphatase, plant
Ccrd_007303, Ccrd_021750, Ccrd_019881, Ccrd_005843, Ccrd_012536 -> EamA domain, and E+ motif
Ccrd_007579, Ccrd_015954, Ccrd_015617, Ccrd_010849, Ccrd_024480, Ccrd_025859, Ccrd_013721 -> Mixed, incl. Transcription repressor KANADI, and Regulation of photomorphogenesis
Ccrd_023985, Ccrd_006960, Ccrd_003074, Ccrd_001766, Ccrd_000944, Ccrd_022187, Ccrd_018501, Ccrd_017363, Ccrd_016553, Ccrd_014478, Ccrd_014417, Ccrd_012216, Ccrd_011028, Ccrd_010638, Ccrd_009915, Ccrd_004524, Ccrd_004758, Ccrd_002492, Ccrd_018354, Ccrd_018026, Ccrd_015833, Ccrd_013031, Ccrd_007944, Ccrd_006500 -> Mixed, incl. Triose-phosphate Transporter family, and Alternative oxidase
Ccrd_006960, Ccrd_003074, Ccrd_001766, Ccrd_000944, Ccrd_017363, Ccrd_012216, Ccrd_010638, Ccrd_004524, Ccrd_004758, Ccrd_002492, Ccrd_018354, Ccrd_018026, Ccrd_013031, Ccrd_007944, Ccrd_006500 -> Mixed, incl. Alternative oxidase, and NADPH dehydrogenase activity
Ccrd_006960, Ccrd_003074, Ccrd_001766, Ccrd_000944, Ccrd_012216, Ccrd_010638, Ccrd_004524, Ccrd_018354, Ccrd_018026, Ccrd_013031 -> Mixed, incl. NADPH dehydrogenase activity, and Oxidative phosphorylation uncoupler activity
Ccrd_006960, Ccrd_000944, Ccrd_012216, Ccrd_010638, Ccrd_013031 -> Mixed, incl. NADPH dehydrogenase activity, and Alternative oxidase
Ccrd_023985, Ccrd_022187, Ccrd_018501, Ccrd_016553, Ccrd_014478, Ccrd_014417, Ccrd_015833 -> UDP-galactose transmembrane transport, and E3 ubiquitin-protein ligase RING1-like
Ccrd_024051, Ccrd_008438, Ccrd_006917, Ccrd_006424, Ccrd_006362, Ccrd_006209, Ccrd_005553, Ccrd_005412, Ccrd_005003, Ccrd_004574, Ccrd_003671, Ccrd_002786, Ccrd_002095, Ccrd_000321, Ccrd_023365, Ccrd_022311, Ccrd_020326, Ccrd_020161, Ccrd_018379, Ccrd_017992, Ccrd_016815, Ccrd_016779, Ccrd_015761, Ccrd_014732, Ccrd_014609, Ccrd_014204, Ccrd_012543, Ccrd_011758, Ccrd_011640, Ccrd_010396, Ccrd_010380, Ccrd_009423, Ccrd_009197, Ccrd_024052, Ccrd_008031, Ccrd_003093, Ccrd_003117, Ccrd_002625, Ccrd_000594, Ccrd_023107, Ccrd_022447, Ccrd_017820, Ccrd_012729, Ccrd_012212, Ccrd_011626, Ccrd_011136, Ccrd_025301, Ccrd_003046, Ccrd_023156, Ccrd_019132, Ccrd_016587, Ccrd_009780 -> Mixed, incl. PRA1 family protein, and CTLH/CRA C-terminal to LisH motif domain
Ccrd_024051, Ccrd_008438, Ccrd_006917, Ccrd_006209, Ccrd_005553, Ccrd_005412, Ccrd_004574, Ccrd_003671, Ccrd_002095, Ccrd_000321, Ccrd_023365, Ccrd_022311, Ccrd_016815, Ccrd_014732, Ccrd_011640, Ccrd_010380, Ccrd_024052, Ccrd_008031, Ccrd_003093, Ccrd_003117, Ccrd_000594, Ccrd_023107, Ccrd_022447, Ccrd_012729, Ccrd_012212, Ccrd_011136 -> CTLH/CRA C-terminal to LisH motif domain, and Yippee family
Ccrd_024051, Ccrd_008438, Ccrd_005553, Ccrd_005412, Ccrd_004574, Ccrd_003671, Ccrd_002095, Ccrd_000321, Ccrd_023365, Ccrd_016815, Ccrd_014732, Ccrd_011640, Ccrd_024052, Ccrd_008031, Ccrd_003093, Ccrd_003117, Ccrd_023107, Ccrd_022447, Ccrd_012729, Ccrd_012212 -> CTLH/CRA C-terminal to LisH motif domain, and Yippee zinc-binding/DNA-binding /Mis18, centromere assembly
Ccrd_008438, Ccrd_005553, Ccrd_005412, Ccrd_004574, Ccrd_003671, Ccrd_002095, Ccrd_000321, Ccrd_023365, Ccrd_014732, Ccrd_024052, Ccrd_003093, Ccrd_023107, Ccrd_022447, Ccrd_012729, Ccrd_012212 -> CTLH/CRA C-terminal to LisH motif domain, and Response to absence of light
Ccrd_005553, Ccrd_005412, Ccrd_004574, Ccrd_003671, Ccrd_002095, Ccrd_014732, Ccrd_003093, Ccrd_023107, Ccrd_022447, Ccrd_012212 -> CTLH/CRA C-terminal to LisH motif domain, and Heterochromatin assembly by small RNA
Ccrd_014732, Ccrd_003093, Ccrd_023107, Ccrd_022447, Ccrd_012212 -> CTLH/CRA C-terminal to LisH motif domain, and Heterochromatin assembly by small RNA
Ccrd_006424, Ccrd_006362, Ccrd_005003, Ccrd_002786, Ccrd_020326, Ccrd_020161, Ccrd_018379, Ccrd_017992, Ccrd_016779, Ccrd_015761, Ccrd_014204, Ccrd_012543, Ccrd_011758, Ccrd_010396, Ccrd_009423, Ccrd_009197, Ccrd_017820, Ccrd_011626, Ccrd_025301, Ccrd_003046, Ccrd_023156, Ccrd_019132, Ccrd_016587, Ccrd_009780 -> PRA1 family protein, and Yip1 domain
Ccrd_025425, Ccrd_001136, Ccrd_021233, Ccrd_018584, Ccrd_017637, Ccrd_016635, Ccrd_013541, Ccrd_026017, Ccrd_016314, Ccrd_010192 -> Splicing factor, RBM39-like, and mRNA cis splicing, via spliceosome
Ccrd_006424, Ccrd_020326, Ccrd_020161, Ccrd_018379, Ccrd_017992, Ccrd_016779, Ccrd_014204, Ccrd_012543, Ccrd_011758, Ccrd_010396, Ccrd_009197, Ccrd_017820, Ccrd_011626, Ccrd_003046, Ccrd_023156, Ccrd_019132, Ccrd_016587, Ccrd_009780 -> Yip1 domain, and PRA1 family protein
Ccrd_006424, Ccrd_020326, Ccrd_020161, Ccrd_016779, Ccrd_014204, Ccrd_012543, Ccrd_011758, Ccrd_009197, Ccrd_017820, Ccrd_023156, Ccrd_019132, Ccrd_016587, Ccrd_009780 -> Yip1 domain, and Yif1 family
Ccrd_020326, Ccrd_020161, Ccrd_012543, Ccrd_023156, Ccrd_019132 -> Yip1 domain, and Myb/SANT-like DNA-binding domain
Ccrd_014204, Ccrd_011758, Ccrd_009197, Ccrd_017820, Ccrd_016587 -> Yif1 family, and Protein Yip1/4-like
